RNA processing > RNA modification > thiolation > CTU1-URM1 pathway > mercaptopyruvate sulfurtransferase (MST/RDH)
Vaccinium macrocarpon, MapMan bin assignment (PLAZA 5.0)

Identifier: 16.5.5.1.1
Parent bin: RNA processing > RNA modification > thiolation > CTU1-URM1 pathway

Genes assigned to this bin (1):
- vmacro11699
